Gut microbiome atlas model msp_0117: Cysteine and methionine metabolism
Organism: Butyricimonas sp. Marseille-P4593 (metagenomic species pangenome msp_0117)
22 reactions.
The model file names no subsystems; reactions are grouped by the subsystem or pathway that their identifiers have in BiGG, VMH, KEGG or MetaCyc, so a group may be only a fragment of its pathway.

reaction | equation | compartment | EC | gene rule | PMID
serine O-acetyltransferase | Acetyl-CoA + L-Serine => CoA + O-Acetyl-L-serine | cytosol | 2.3.1.30 | - | -
O3-Acetyl-L-serine acetate-lyase (adding hydrogen sulfide) | H2S + O-Acetyl-L-serine => Acetate + H+ + L-Cysteine | cytosol | 2.5.1.47, 2.5.1.65, 4.2.99.8 | - | -
L-Cysteine L-homocysteine-lyase (deaminating) | H2O + L-Cysteine => NH3 + Pyruvate + H2S | cytosol | 4.1.99.1, 4.4.1.1, 4.4.1.8 | - | -
L-Cystine Lysteine-lyase (deaminating) | H2O + L-Cystine <=> NH3 + Pyruvate + Thiocysteine | cytosol | 4.4.1.1, 4.4.1.8 | - | -
O-Acetyl-L-homoserine acetate-lyase (adding methanethiol) | H2S + O-Acetyl-L-homoserine => Acetate + H+ + Homocysteine | cytosol | 2.5.1.49, 4.2.99.8, 4.2.99.10 | - | -
5-Methyltetrahydrofolate:L-homocysteine S-methyltransferase | 5-Methyltetrahydrofolate + Homocysteine => L-Methionine + Tetrahydrofolate | cytosol | 2.1.1.13, 2.1.1.14 | - | -
ATP:L-methione S-adenosyltransferase | H2O + ATP + L-Methionine <=> Phosphate + PPi + S-Adenosyl-L-methionine | cytosol | 2.5.1.6 | - | -
S-Adenosyl-L-methionine:DNA (cytosine-5-)-methyltransferase | S-Adenosyl-L-methionine + DNA cytosine => S-Adenosyl-homocysteine + H+ + DNA 5-methylcytosine | cytosol | 2.1.1.37 | - | -
S-Adenosyl-L-homocysteine homocysteinylribohydrolase | H2O + S-Adenosyl-homocysteine <=> Adenine + S-Ribosylhomocysteine | cytosol | 3.2.2.9 | - | -
Methylthioadenosine methylthioribohydrolase | H2O + 5-Methylthioadenosine <=> Adenine + 5-Methylthio-D-ribose | cytosol | 3.2.2.16, 3.2.2.9 | - | -
5'-Methylthioadenosine:orthophosphate | Phosphate + H+ + 5-Methylthioadenosine <=> Adenine + methylthioribose-1-phosphate | cytosol | 2.4.2.28 | - | -
5-Methylthio-5-deoxy-D-ribose-1-phosphate ketol-isomerase | methylthioribose-1-phosphate <=> methylthioribulose-1-phosphate | cytosol | 5.3.1.23 | - | -
S-Methyl-5-thio-D-ribulose-1-phosphate hydro-lyase | methylthioribulose-1-phosphate => H2O + 2,3-diketo5-methylthio-1-phosphopentane | cytosol | 4.2.1.109 | - | -
L-Cysteine:oxygen oxidoreductase | O2 + L-Cysteine => H+ + 3-Sulfinoalanine | cytosol | 1.13.11.20 | - | -
L-Cysteine:2-oxoglutarate aminotransferase | 2-Oxoglutarate + L-Cysteine <=> L-Glutamate + Mercaptopyruvate | cytosol | 2.6.1.3, 2.6.1.1 | - | -
L-Cysteate:2-oxoglutarate aminotransferase | 2-Oxoglutarate + L-Cysteate <=> L-Glutamate + 3-Sulfopyruvate | cytosol | 2.6.1.1 | - | -
3-Sulfino-L-alanine:2-oxoglutarate aminotransferase | L-Glutamate + 3-Sulfinopyruvate => 2-Oxoglutarate + 3-Sulfinoalanine | cytosol | 2.6.1.1 | - | -
L-Serine hydro-lyase (deaminating) | L-Serine <=> H2O + Dehydroalanine | cytosol | 4.3.1.17 | - | -
Acetyl-CoA:L-homoserine O-acetyltransferase | Acetyl-CoA + L-Homoserine => CoA + O-Acetyl-L-homoserine | cytosol | 2.3.1.31 | - | -
O-Acetyl-L-homoserine acetate-lyase (adding methanethiol) | H2S2O3 + O-Acetyl-L-homoserine + trdrd => Acetate + Sulfite + Homocysteine + trdox | cytosol | 2.5.1.49 | - | -
L-methionine:oxidized-thioredoxin S-oxidoreductase | L-Methionine S-oxide + trdrd => H2O + L-Methionine + trdox | cytosol | 1.8.4.13, 1.8.4.14 | - | -
L-cysteate bisulfite-lyase (deaminating) | H2O + L-Cysteate => NH3 + Pyruvate + Sulfite | cytosol | 4.4.1.25 | - | -